Organism: Glycine max
Source: MapMan bin assignment (MapMan store resource 533)

Genes assigned to this bin (2):
- LOC100797588 (mediator of RNA polymerase II transcription subunit 14)
- LOC100783484 (mediator of RNA polymerase II transcription subunit 14)

MapMan bin: RNA biosynthesis > RNA polymerase II-dependent transcription > transcription co-activation > MEDIATOR complex > tail module > component MED14
Identifier: 15.3.4.4.3.4
Parent bin: RNA biosynthesis > RNA polymerase II-dependent transcription > transcription co-activation > MEDIATOR complex > tail module
